A KEGG organism pathway
Organism: Desulfolithobacter dissulfuricans (Prokaryotes > Bacteria > Thermodesulfobacteriota > Desulfolithobacter)
Genes are placed on KEGG's reference pathway by orthology. The organism may not use every step.

Reaction sequence 1:
(1) Propanoyl-CoA => (S)-Methylmalonyl-CoA. ATP + Propanoyl-CoA + HCO3- <=> ADP + Orthophosphate + (S)-Methylmalonyl-CoA (R01859, EC 6.4.1.3). Catalysed by propionyl-CoA carboxylase alpha subunit: GF1_29670; propionyl-CoA carboxylase beta subunit: GF1_29660.
(2) (S)-Methylmalonyl-CoA <=> (R)-Methylmalonyl-CoA. (R)-Methylmalonyl-CoA <=> (S)-Methylmalonyl-CoA (R02765, EC 5.1.99.1). Catalysed by methylmalonyl-CoA/ethylmalonyl-CoA epimerase: GF1_29650.
(3) (R)-Methylmalonyl-CoA <=> Succinyl-CoA (R00833, EC 5.4.99.2). Catalysed by methylmalonyl-CoA mutase, N-terminal domain: GF1_29640; methylmalonyl-CoA mutase, C-terminal domain: GF1_29620.

Further reactions:
(Z)-But-2-ene-1,2,3-tricarboxylate <=> (2S,3R)-3-Hydroxybutane-1,2,3-tricarboxylate. (2S,3R)-3-Hydroxybutane-1,2,3-tricarboxylate <=> (Z)-But-2-ene-1,2,3-tricarboxylate + H2O (R04425, EC 4.2.1.99). Catalysed by aconitate hydratase A / 2-methylisocitrate dehydratase: GF1_05540.
Propanoyl-CoA <=> Propionyladenylate. Propionyladenylate + CoA <=> AMP + Propanoyl-CoA (R00926, EC 6.2.1.1, 6.2.1.17). Catalysed by acetyl-CoA synthetase: acsA (GF1_25320); propionyl-CoA synthetase: GF1_29580.
Propionyladenylate <=> Propanoate. ATP + Propanoate <=> Diphosphate + Propionyladenylate (R01354, EC 6.2.1.1, 6.2.1.17). Catalysed by acetyl-CoA synthetase: acsA; propionyl-CoA synthetase: GF1_29580.
Propanoate <=> Propanoyl-CoA. ATP + Propanoate + CoA <=> ADP + Orthophosphate + Propanoyl-CoA (R00920, EC 6.2.1.13). Catalysed by acetate---CoA ligase (ADP-forming): GF1_15610.
Propenoyl-CoA => Propanoyl-CoA. Propanoyl-CoA + NADP+ <=> Propenoyl-CoA + NADPH + H+ (R00919, EC 1.3.1.-). Catalysed by acrylyl-CoA reductase (NADPH): GF1_25870.
Acetyl-CoA => Malonyl-CoA. ATP + Acetyl-CoA + HCO3- <=> ADP + Orthophosphate + Malonyl-CoA (R00742, EC 6.4.1.2). Catalysed by acetyl-CoA carboxylase carboxyl transferase subunit alpha: GF1_02790.
Succinate <=> Succinyl-CoA. ATP + Succinate + CoA <=> ADP + Orthophosphate + Succinyl-CoA (R00405, EC 6.2.1.5). Catalysed by succinyl-CoA synthetase alpha subunit: GF1_29600; succinyl-CoA synthetase beta subunit: sucC (GF1_29590).

This pathway is Propanoate metabolism - Desulfolithobacter dissulfuricans.
KEGG pathway ddu00640
Class: Metabolism > Carbohydrate metabolism

Modules complete in this genome:
Propanoyl-CoA metabolism, propanoyl-CoA => succinyl-CoA (M00741)
